NADH dehydrogenase in Rosistilla oblonga CA51

Genome GCF_007751715.1 (Planctomycetota); 2 of 15 orthologous groups present.

- NuoM, NADH:ubiquinone oxidoreductase subunit 4 (chain M) (COG1008; EC 7.1.1.2): CA51_RS02320 (WP_145117513.1, 485 aa)
  a ubiquinone + NADH + 5 H(+)(in) = a ubiquinol + NAD(+) + 4 H(+)(out)
- NuoL, Membrane H+-translocase/NADH:ubiquinone oxidoreductase subunit 5 (chain L)/Multisubunit Na+/H+ antiporter, MnhA subunit (COG1009; EC 7.1.1.2): CA51_RS02315 (WP_145117512.1, 464 aa), CA51_RS09255 (WP_145119891.1, 497 aa), CA51_RS13360 (WP_145121359.1, 785 aa)
  a ubiquinone + NADH + 5 H(+)(in) = a ubiquinol + NAD(+) + 4 H(+)(out)
Not found in this genome: NuoB (COG0377), NuoD (COG0649), NuoK (COG0713), NuoA (COG0838), NuoJ (COG0839), NuoC (COG0852), NuoH (COG1005), NuoN (COG1007), NuoG (COG1034), NuoI (COG1143), NuoF (COG1894), NuoE (COG1905), NDUFA12 (COG3761)
